# Coenzyme metabolism > tetrahydrofolate metabolism > pterin biosynthesis

Organism: Davidia involucrata
Source: MapMan bin assignment (PLAZA 5.0)

Coenzyme metabolism > tetrahydrofolate metabolism > pterin biosynthesis > GTP-cyclohydrolase (GCH1) (3):
Dinv19152, Dinv14525, Dinv28843

Coenzyme metabolism > tetrahydrofolate metabolism > pterin biosynthesis > Nudix-type hydrolase (2):
- Dinv16527
- Dinv05808

Identifier: 7.5.2
Parent bin: Coenzyme metabolism > tetrahydrofolate metabolism
Child terms with annotated genes: Coenzyme metabolism > tetrahydrofolate metabolism > pterin biosynthesis > GTP-cyclohydrolase (GCH1) (3); Coenzyme metabolism > tetrahydrofolate metabolism > pterin biosynthesis > Nudix-type hydrolase (2)
